# Drug metabolism - cytochrome P450 - Coregonus clupeaformis (lake whitefish)
KEGG pathway cclu00982
Organism: Coregonus clupeaformis (lake whitefish) (Eukaryotes > Animals > Fishes > other Teleostei)
The steps and any description are KEGG's general ones. This genome's genes are matched to them by orthology.
Class: Metabolism > Xenobiotics biodegradation and metabolism

Reactions
* Morphine (BAN) => Morphine-3-glucuronide. Morphine + UDP-glucuronate <=> Morphine-3-glucuronide + UDP (R08262, EC 2.4.1.17). Catalysed by glucuronosyltransferase: 121582295, 121584684, 121584308, ugt5e1 (121538405), 121555385, 121580524, 121531573, 121573666, 121561575, ugt5g2 (121541198), 121551205, 121552176, 121569865, ugt5g1 (121554452), 121554501, 121571129, 121582298, 121574286, 121582080, 121582081, 121582268, 121582296.
* Morphine (BAN) => Morphine-6-glucuronide. Morphine + UDP-glucuronate <=> Morphine-6-glucuronide + UDP (R08263, EC 2.4.1.17). Catalysed by glucuronosyltransferase: 121582295, 121584684, 121584308, ugt5e1, 121555385, 121580524, 121531573, 121573666, 121561575, ugt5g2, 121551205, 121552176, 121569865, ugt5g1, 121554501, 121571129, 121582298, 121574286, 121582080, 121582081, 121582268, 121582296.
* Codeine (USP) => Codeine-6-glucuronide. UDP-glucuronate + Codeine <=> UDP + Codeine-6-glucuronide (R08261, EC 2.4.1.17). Catalysed by glucuronosyltransferase: 121582295, 121584684, 121584308, ugt5e1, 121555385, 121580524, 121531573, 121573666, 121561575, ugt5g2, 121551205, 121552176, 121569865, ugt5g1, 121554501, 121571129, 121582298, 121574286, 121582080, 121582081, 121582268, 121582296.
* Tamoxifen (INN) => Tamoxifen N-oxide. Tamoxifen + Oxygen + NADPH + H+ <=> Tamoxifen N-oxide + NADP+ + H2O (R08266, EC 1.14.13.8). Catalysed by dimethylaniline monooxygenase (N-oxide forming) / hypotaurine monooxygenase: 121540196, 121533344, 121533345.
* Aldophosphamide => 4-Glutathionyl cyclophosphamide. Aldophosphamide + Glutathione <=> 4-Glutathionyl cyclophosphamide + H2O (R08280, EC 2.5.1.18). Catalysed by glutathione S-transferase: 121584726, 121584515, gstr (121538523), 121546146, mgst1.1 (121555437), 123480948, 121539194, mgst3a (121581086), 121541413, 121550185, 121575172, mgst2 (121542722), 121535578, 121544385, 121570967, 121585810; prostaglandin-H2 D-isomerase / glutathione transferase: 121584393; glutathione S-transferase kappa 1: 121542994, 121586226; glutathione S-transferase P: 121540478, 121535268.
* Aldophosphamide => Alcophosphamide. Aldophosphamide + NADH + H+ <=> Alcophosphamide + NAD+ (R08281, EC 1.1.1.1). Catalysed by S-(hydroxymethyl)glutathione dehydrogenase / alcohol dehydrogenase: adh8a (121539424), 121541572.
* Aldophosphamide => Carboxyphosphamide. Aldophosphamide + NAD+ + H2O <=> Carboxyphosphamide + NADH + H+ (R08282, EC 1.2.1.5). Catalysed by aldehyde dehydrogenase (NAD(P)+): aldh3b4 (121584526), 121550413, 123482507, 123482527.
* Aldophosphamide => Carboxyphosphamide. Aldophosphamide + NADP+ + H2O <=> Carboxyphosphamide + NADPH + H+ (R08283, EC 1.2.1.5). Catalysed by aldehyde dehydrogenase (NAD(P)+): aldh3b4, 121550413, 123482507, 123482527.
* 2-Phenyl-1,3-propanediol monocarbamate => 3-Carbamoyl-2-phenylpropionaldehyde. 2-Phenyl-1,3-propanediol monocarbamate + NAD+ <=> 3-Carbamoyl-2-phenylpropionaldehyde + NADH + H+ (R08306, EC 1.1.1.1). Catalysed by S-(hydroxymethyl)glutathione dehydrogenase / alcohol dehydrogenase: adh8a, 121541572.
* 3-Carbamoyl-2-phenylpropionaldehyde => 3-Carbamoyl-2-phenylpropionic acid. 3-Carbamoyl-2-phenylpropionaldehyde + NAD+ + H2O <=> 3-Carbamoyl-2-phenylpropionic acid + NADH + H+ (R08307, EC 1.2.1.5). Catalysed by aldehyde dehydrogenase (NAD(P)+): aldh3b4, 121550413, 123482507, 123482527.
* 4-Hydroxy-5-phenyltetrahydro-1,3-oxazin-2-one => 5-Phenyl-1,3-oxazinane-2,4-dione. 4-Hydroxy-5-phenyltetrahydro-1,3-oxazin-2-one + NAD+ <=> 5-Phenyl-1,3-oxazinane-2,4-dione + NADH + H+ (R08310, EC 1.1.1.1). Catalysed by S-(hydroxymethyl)glutathione dehydrogenase / alcohol dehydrogenase: adh8a, 121541572.
* Didemethylcitalopram => Citalopram aldehyde. Didemethylcitalopram + H2O + Oxygen <=> Citalopram aldehyde + Ammonia + Hydrogen peroxide (R08348, EC 1.4.3.4). Catalysed by monoamine oxidase: si:ch211-127i16.2 (121582443), 121536585, maoa (121554721).
* Citalopram aldehyde => Citalopram propionic acid. Citalopram aldehyde + H2O + Oxygen <=> Citalopram propionic acid + Hydrogen peroxide (R08349, EC 1.2.3.1). Catalysed by aldehyde oxidase: aox5 (121556372), aox6 (121556373).
* Demethylcitalopram => Citalopram aldehyde. Demethylcitalopram + Oxygen + H2O <=> Citalopram aldehyde + Methylamine + Hydrogen peroxide (R08347, EC 1.4.3.4). Catalysed by monoamine oxidase: si:ch211-127i16.2, 121536585, maoa.
* Citalopram (USP/INN) => Citalopram aldehyde. Citalopram + Oxygen + H2O <=> Citalopram aldehyde + Dimethylamine + Hydrogen peroxide (R08346, EC 1.4.3.4). Catalysed by monoamine oxidase: si:ch211-127i16.2, 121536585, maoa.

Compounds on the reference map, across all species
Acrolein; Morphine; Hydroxytamoxifen; Codeine; Chloroacetaldehyde; Carbamazepine; Ifosfamide; Lidocaine; Tamoxifen; Methadone; Valproic acid; Oxcarbazepine; 10-Hydroxycarbazepine; Dihydroxycarbazepine; Carbamazepine-10,11-epoxide; Felbamate; Citalopram; 4-Hydroxycyclophosphamide; 4-Ketocyclophosphamide; Aldophosphamide; Carboxyphosphamide; Phosphoramide mustard; Cyclophosphamide; Levomethadyl acetate; 2,6-Dimethylaniline; 4-Glutathionyl cyclophosphamide; Normorphine; alpha-Hydroxytamoxifen; Tamoxifen N-oxide; N-Desmethyltamoxifen; Endoxifen; N,N-Didesmethyltamoxifen; alpha-Hydroxy-N-desmethyltamoxifen; Dechloroethylcyclophosphamide; Alcophosphamide; Nornitrogen mustard; 4-Hydroxyifosfamide; 4-Ketoifosfamide; 2-Dechloroethylifosfamide; Aldoifosfamide; Carboxyifosfamide; Alcoifosfamide; Isophosphoramide mustard; 3-Hydroxylidocaine; Monoethylglycinexylidide; Glycinexylidide; 4-Hydroxy-2,6-dimethylaniline; 2-Amino-3-methylbenzoate; 3-Hydroxymonoethylglycinexylidide; Norcodeine; Codeine-6-glucuronide; Morphine-6-glucuronide; 2-Hydroxyfelbamate; p-Hydroxyfelbamate; 2-Phenyl-1,3-propanediol monocarbamate; 3-Carbamoyl-2-phenylpropionaldehyde; 3-Carbamoyl-2-phenylpropionic acid; Atropaldehyde; 4-Hydroxy-5-phenyltetrahydro-1,3-oxazin-2-one; 5-Phenyl-1,3-oxazinane-2,4-dione; 2-Hydroxycarbamazepine; 3-Hydroxycarbamazepine; 2,3-Dihydroxycarbamazepine; 2-Hydroxyiminostilbene; 2H-Dibenz[b,f]azepin-2-one; Carbamazepine-o-quinone; Citalopram N-oxide; Demethylcitalopram; Didemethylcitalopram; Citalopram propionic acid; Citalopram aldehyde; Morphine-3-glucuronide; 2-n-Propyl-4-pentenoic acid; 4-Hydroxyvalproic acid; 5-Hydroxyvalproic acid; 3-Hydroxyvalproic acid; 3-Oxovalproic acid; 2-n-Propyl-2-pentenoic acid; 2-n-Propyl-3-pentenoic acid; 2-n-Propyl-4-oxopentanoic acid; 2-Propyl-2,4-pentadienoic acid; 2-Propylsuccinic acid; 2-Propylglutaric acid; 2-Ethylidene-1,5-dimethyl-3,3-diphenylpyrrolidine; 2-Ethyl-5-methyl-3,3-diphenyl-1-pyrroline; L-alpha-Acetyl-N-normethadol; L-alpha-Acetyl-N,N-dinormethadol
